1,6-anhydro-N-acetylmuramate degradation in Hydrocarboniphaga daqingensis

Class: Amino-sugar metabolism. Proteins placed by automatic annotation (unreviewed entries).

Member: anhydro-N-acetylmuramic acid kinase (EC 2.7.1.170). Genes: anmK (SAMN04488068_1049, A0A1M5LR15)
  1,6-anhydro-N-acetyl-beta-muramate + ATP + H2O = N-acetyl-D-muramate 6-phosphate + ADP + H(+) [RHEA:24952]
